One subsystem of EMBL GEMs Tissierella creatinophila DSM 6911, a genome-scale metabolic model of Tissierella creatinophila DSM 6911: 96 reactions and 12 genes.
The model file names no subsystems; reactions are grouped by the subsystem or pathway that their identifiers have in BiGG, VMH, KEGG or MetaCyc, so a group may be only a fragment of its pathway.

- 2-Acyl-sn-glycero-3-phosphoethanolamine (n-C14:1) + ATP + Tetradecenoate (n-C14:1) → AMP + Phosphatidylethanolamine (ditetradec-7-enoyl, n-C14:1) + Diphosphate in the cytosol. 2-acyl-glycerophospho-ethanolamine acyltransferase (n-C14:1), no gene assigned.
- 1,2-Diacyl-sn-glycerol (didodecanoyl, n-C12:0) + ATP → ADP + H+ + 1,2-didodecanoyl-sn-glycerol 3-phosphate in the cytosol. Diacylglycerol kinase (n-C12:0), encoded by WP_075724988.1.
- CTP + H+ + 1,2-didodecanoyl-sn-glycerol 3-phosphate → CDP-1,2-didodecanoylglycerol + Diphosphate in the cytosol. CDP-diacylglycerol synthetase (n-C12:0) (EC 2.7.7.41), encoded by WP_075728282.1 or WP_084191957.1.
- CDP-1,2-didodecanoylglycerol + Glycerol 3-phosphate → CMP + H+ + Phosphatidylglycerophosphate (didodecanoyl, n-C12:0) in the cytosol. Phosphatidylglycerol synthase (n-C12:0) (EC 2.7.8.5), encoded by WP_075726820.1 or WP_075728320.1.
- H2O + Phosphatidylglycerophosphate (didodecanoyl, n-C12:0) → Phosphatidylglycerol (didodecanoyl, n-C12:0) + Phosphate in the cytosol. Phosphatidylglycerol phosphate phosphatase (n-C14:0) (EC 3.1.3.27), no gene assigned.
- CDP-1,2-didodecanoylglycerol + L-Serine → CMP + H+ + Phosphatidylserine (didodecanoyl, n-C12:0) in the cytosol. Phosphatidylserine syntase (n-C12:0) (EC 2.7.8.8), no gene assigned.
- H+ + Phosphatidylserine (didodecanoyl, n-C12:0) → CO2 + Phosphatidylethanolamine (didodecanoyl, n-C12:0) in the cytosol. Phosphatidylserine decarboxylase (n-C12:0) (EC 4.1.1.65), no gene assigned.
- 1,2-Diacyl-sn-glycerol (ditetradecanoyl, n-C14:0) + ATP → ADP + H+ + 1,2-ditetradecanoyl-sn-glycerol 3-phosphate in the cytosol. Diacylglycerol kinase (n-C14:0), encoded by WP_075724988.1.
- CTP + H+ + 1,2-ditetradecanoyl-sn-glycerol 3-phosphate → CDP-1,2-ditetradecanoylglycerol + Diphosphate in the cytosol. CDP-diacylglycerol synthetase (n-C14:0) (EC 2.7.7.41), encoded by WP_075728282.1 or WP_084191957.1.
- CDP-1,2-ditetradecanoylglycerol + Glycerol 3-phosphate → CMP + H+ + Phosphatidylglycerophosphate (ditetradecanoyl, n-C14:0) in the cytosol. Phosphatidylglycerol synthase (n-C14:0), encoded by WP_075726820.1 or WP_075728320.1.
- H2O + Phosphatidylglycerophosphate (ditetradecanoyl, n-C14:0) → Phosphatidylglycerol (ditetradecanoyl, n-C14:0) + Phosphate in the cytosol. Phosphatidylglycerol phosphate phosphatase (n-C14:0), no gene assigned.
- CDP-1,2-ditetradecanoylglycerol + L-Serine → CMP + H+ + Phosphatidylserine (ditetradecanoyl, n-C14:0) in the cytosol. Phosphatidylserine syntase (n-C14:0), no gene assigned.
- H+ + Phosphatidylserine (ditetradecanoyl, n-C14:0) → CO2 + Phosphatidylethanolamine (ditetradecanoyl, n-C14:0) in the cytosol. Phosphatidylserine decarboxylase (n-C14:0), no gene assigned.
- 1,2-Diacyl-sn-glycerol (ditetradec-7-enoyl, n-C14:1) + ATP → ADP + H+ + 1,2-ditetradec-7-enoyl-sn-glycerol 3-phosphate in the cytosol. Diacylglycerol kinase (n-C14:1), no gene assigned.
- CTP + H+ + 1,2-ditetradec-7-enoyl-sn-glycerol 3-phosphate → CDP-1,2-ditetradec-7-enoylglycerol + Diphosphate in the cytosol. CDP-diacylglycerol synthetase (n-C14:1) (EC 2.7.7.41), encoded by WP_075728282.1.
- CDP-1,2-ditetradec-7-enoylglycerol + Glycerol 3-phosphate → CMP + H+ + Phosphatidylglycerophosphate (ditetradec-7-enoyl, n-C14:1) in the cytosol. Phosphatidylglycerol synthase (n-C14:1), encoded by WP_075726820.1.
- H2O + Phosphatidylglycerophosphate (ditetradec-7-enoyl, n-C14:1) → Phosphatidylglycerol (ditetradec-7-enoyl, n-C14:1) + Phosphate in the cytosol. Phosphatidylglycerol phosphate phosphatase (n-C14:1), no gene assigned.
- 1,2-Diacyl-sn-glycerol (dihexadecanoyl, n-C16:0) + ATP → ADP + H+ + 1,2-dihexadecanoyl-sn-glycerol 3-phosphate in the cytosol. Diacylglycerol kinase (n-C16:0) (EC 2.7.1.107), encoded by WP_075724988.1.
- CTP + H+ + 1,2-dihexadecanoyl-sn-glycerol 3-phosphate → CDP-1,2-dihexadecanoylglycerol + Diphosphate in the cytosol. CDP-diacylglycerol synthetase (n-C16:0) (EC 2.7.7.41), encoded by WP_075728282.1 or WP_084191957.1.
- CDP-1,2-dihexadecanoylglycerol + Glycerol 3-phosphate → CMP + H+ + Phosphatidylglycerophosphate (dihexadecanoyl, n-C16:0) in the cytosol. Phosphatidylglycerol synthase (n-C16:0) (EC 2.7.8.5), encoded by WP_075726820.1 or WP_075728320.1.
- H2O + Phosphatidylglycerophosphate (dihexadecanoyl, n-C16:0) → Phosphatidylglycerol (dihexadecanoyl, n-C16:0) + Phosphate in the cytosol. Phosphatidylglycerol phosphate phosphatase (n-C16:0) (EC 3.1.3.27), no gene assigned.
- CDP-1,2-dihexadecanoylglycerol + L-Serine → CMP + H+ + Phosphatidylserine (dihexadecanoyl, n-C16:0) in the cytosol. Phosphatidylserine syntase (n-C16:0) (EC 2.7.8.8), no gene assigned.
- H+ + Phosphatidylserine (dihexadecanoyl, n-C16:0) → CO2 + Phosphatidylethanolamine (dihexadecanoyl, n-C16:0) in the cytosol. Phosphatidylserine decarboxylase (n-C16:0) (EC 4.1.1.65), no gene assigned.
- 1,2-Diacyl-sn-glycerol (dihexadec-9-enoyl, n-C16:1) + ATP → ADP + H+ + 1,2-dihexadec-9-enoyl-sn-glycerol 3-phosphate in the cytosol. Diacylglycerol kinase (n-C16:1), encoded by WP_075724988.1.
- CTP + H+ + 1,2-dihexadec-9-enoyl-sn-glycerol 3-phosphate → CDP-1,2-dihexadec-9-enoylglycerol + Diphosphate in the cytosol. CDP-diacylglycerol synthetase (n-C16:1) (EC 2.7.7.41), encoded by WP_075728282.1 or WP_084191957.1.
- CDP-1,2-dihexadec-9-enoylglycerol + Glycerol 3-phosphate → CMP + H+ + Phosphatidylglycerophosphate (dihexadec-9-enoyl, n-C16:1) in the cytosol. Phosphatidylglycerol synthase (n-C16:1) (EC 2.7.8.5), encoded by WP_075726820.1 or WP_075728320.1.
- H2O + Phosphatidylglycerophosphate (dihexadec-9-enoyl, n-C16:1) → Phosphatidylglycerol (dihexadec-9-enoyl, n-C16:1) + Phosphate in the cytosol. Phosphatidylglycerol phosphate phosphatase (n-C16:1) (EC 3.1.3.27), no gene assigned.
- 1,2-Diacyl-sn-glycerol (dioctadecanoyl, n-C18:0) + ATP → ADP + H+ + 1,2-dioctadecanoyl-sn-glycerol 3-phosphate in the cytosol. Diacylglycerol kinase (n-C18:0), encoded by WP_075724988.1.
- CTP + H+ + 1,2-dioctadecanoyl-sn-glycerol 3-phosphate → CDP-1,2-dioctadecanoylglycerol + Diphosphate in the cytosol. CDP-diacylglycerol synthetase (n-C18:0) (EC 2.7.7.41), encoded by WP_075728282.1 or WP_084191957.1.
- CDP-1,2-dioctadecanoylglycerol + Glycerol 3-phosphate → CMP + H+ + Phosphatidylglycerophosphate (dioctadecanoyl, n-C18:0) in the cytosol. Phosphatidylglycerol synthase (n-C18:0) (EC 2.7.8.5), encoded by WP_075726820.1 or WP_075728320.1.
- H2O + Phosphatidylglycerophosphate (dioctadecanoyl, n-C18:0) → Phosphatidylglycerol (dioctadecanoyl, n-C18:0) + Phosphate in the cytosol. Phosphatidylglycerol phosphate phosphatase (n-C18:0) (EC 3.1.3.27), no gene assigned.
- CDP-1,2-dioctadecanoylglycerol + L-Serine → CMP + H+ + Phosphatidylserine (dioctadecanoyl, n-C18:0) in the cytosol. Phosphatidylserine syntase (n-C18:0) (EC 2.7.8.8), no gene assigned.
- H+ + Phosphatidylserine (dioctadecanoyl, n-C18:0) → CO2 + Phosphatidylethanolamine (dioctadecanoyl, n-C18:0) in the cytosol. Phosphatidylserine decarboxylase (n-C18:0) (EC 4.1.1.65), no gene assigned.
- 1,2-Diacyl-sn-glycerol (dioctadec-11-enoyl, n-C18:1) + ATP → ADP + H+ + 1,2-dioctadec-11-enoyl-sn-glycerol 3-phosphate in the cytosol. Diacylglycerol kinase (n-C18:1), encoded by WP_075724988.1.
- CTP + H+ + 1,2-dioctadec-11-enoyl-sn-glycerol 3-phosphate → CDP-1,2-dioctadec-11-enoylglycerol + Diphosphate in the cytosol. CDP-diacylglycerol synthetase (n-C18:1) (EC 2.7.7.41), encoded by WP_075728282.1 or WP_084191957.1.
- CDP-1,2-dioctadec-11-enoylglycerol + Glycerol 3-phosphate → CMP + H+ + Phosphatidylglycerophosphate (dioctadec-11-enoyl, n-C18:1) in the cytosol. Phosphatidylglycerol synthase (n-C18:1) (EC 2.7.8.5), encoded by WP_075726820.1 or WP_075728320.1.
- H2O + Phosphatidylglycerophosphate (dioctadec-11-enoyl, n-C18:1) → Phosphatidylglycerol (dioctadec-11-enoyl, n-C18:1) + Phosphate in the cytosol. Phosphatidylglycerol phosphate phosphatase (n-C18:1) (EC 3.1.3.27), no gene assigned.
- CDP-1,2-dioctadec-11-enoylglycerol + L-Serine → CMP + H+ + Phosphatidylserine (dioctadec-11-enoyl, n-C18:1) in the cytosol. Phosphatidylserine syntase (n-C18:1) (EC 2.7.8.8), no gene assigned.
- H+ + Phosphatidylserine (dioctadec-11-enoyl, n-C18:1) → CO2 + Phosphatidylethanolamine (dioctadec-11-enoyl, n-C18:1) in the cytosol. Phosphatidylserine decarboxylase (n-C18:1) (EC 4.1.1.65), no gene assigned.
- 2-Acyl-sn-glycero-3-phosphoethanolamine (n-C12:0) + H2O → Dodecanoate (n-C12:0) + Sn-Glycero-3-phosphoethanolamine + H+ in the cytosol. Lysophospholipase L2 (2-acylglycerophosphoethanolamine, n-C12:0), no gene assigned.
- Sn-Glycero-3-phosphoethanolamine + H2O → Ethanolamine + Glycerol 3-phosphate + H+ in the cytosol. Glycerophosphodiester phosphodiesterase (Glycerophosphoethanolamine) (EC 3.1.4.46), encoded by WP_075725497.1 or WP_075726393.1.
- Dodecanoyl-ACP (n-C12:0ACP) + Glycerol 3-phosphate → 1-dodecanoyl-sn-glycerol 3-phosphate + Acyl carrier protein in the cytosol. Glycerol-3-phosphate acyltransferase (C12:0) (EC 2.3.1.15), encoded by WP_075728236.1.
- 1-dodecanoyl-sn-glycerol 3-phosphate + Dodecanoyl-ACP (n-C12:0ACP) → Acyl carrier protein + 1,2-didodecanoyl-sn-glycerol 3-phosphate in the cytosol. 1-tetradecanoyl-sn-glycerol 3-phosphate O-acyltransferase (n-C12:0) (EC 2.3.1.51), encoded by WP_075724061.1.
- Glycerol 3-phosphate + Myristoyl-ACP (n-C14:0ACP) → 1-tetradecanoyl-sn-glycerol 3-phosphate + Acyl carrier protein in the cytosol. Glycerol-3-phosphate acyltransferase (C14:0) (EC 2.3.1.15), encoded by WP_075728236.1.
- 1-tetradecanoyl-sn-glycerol 3-phosphate + Myristoyl-ACP (n-C14:0ACP) → Acyl carrier protein + 1,2-ditetradecanoyl-sn-glycerol 3-phosphate in the cytosol. 1-tetradecanoyl-sn-glycerol 3-phosphate O-acyltransferase (n-C14:0) (EC 2.3.1.51), encoded by WP_075724061.1.
- Glycerol 3-phosphate + Palmitoyl-ACP (n-C16:0ACP) → 1-hexadecanoyl-sn-glycerol 3-phosphate + Acyl carrier protein in the cytosol. Glycerol-3-phosphate acyltransferase (C16:0) (EC 2.3.1.15), encoded by WP_075728236.1.
- 1-hexadecanoyl-sn-glycerol 3-phosphate + Palmitoyl-ACP (n-C16:0ACP) → Acyl carrier protein + 1,2-dihexadecanoyl-sn-glycerol 3-phosphate in the cytosol. 1-hexadecanoyl-sn-glycerol 3-phosphate O-acyltransferase (n-C16:0) (EC 2.3.1.51), encoded by WP_075724061.1.
- Glycerol 3-phosphate + Cis-hexadec-9-enoyl-[acyl-carrier protein] (n-C16:1) → 1-hexadec-9-enoyl-sn-glycerol 3-phosphate + Acyl carrier protein in the cytosol. Glycerol-3-phosphate acyltransferase (C16:1) (EC 2.3.1.15), encoded by WP_075728236.1.
- 1-hexadec-9-enoyl-sn-glycerol 3-phosphate + Cis-hexadec-9-enoyl-[acyl-carrier protein] (n-C16:1) → Acyl carrier protein + 1,2-dihexadec-9-enoyl-sn-glycerol 3-phosphate in the cytosol. 1-hexadec-7-enoyl-sn-glycerol 3-phosphate O-acyltransferase (n-C16:1) (EC 2.3.1.51), encoded by WP_075724061.1.
- Glycerol 3-phosphate + Octadecanoyl-ACP (n-C18:0ACP) → 1-octadecanoyl-sn-glycerol 3-phosphate + Acyl carrier protein in the cytosol. Glycerol-3-phosphate acyltransferase (C18:0) (EC 2.3.1.15), encoded by WP_075728236.1.
- 1-octadecanoyl-sn-glycerol 3-phosphate + Octadecanoyl-ACP (n-C18:0ACP) → Acyl carrier protein + 1,2-dioctadecanoyl-sn-glycerol 3-phosphate in the cytosol. 1-octadecanoyl-sn-glycerol 3-phosphate O-acyltransferase (n-C18:0) (EC 2.3.1.51), encoded by WP_075724061.1.
- Glycerol 3-phosphate + Cis-octadec-11-enoyl-[acyl-carrier protein] (n-C18:1) → 1-octadec-11-enoyl-sn-glycerol 3-phosphate + Acyl carrier protein in the cytosol. Glycerol-3-phosphate acyltransferase (C18:1) (EC 2.3.1.15), encoded by WP_075728236.1.
- 1-octadec-11-enoyl-sn-glycerol 3-phosphate + Cis-octadec-11-enoyl-[acyl-carrier protein] (n-C18:1) → Acyl carrier protein + 1,2-dioctadec-11-enoyl-sn-glycerol 3-phosphate in the cytosol. 1-octadec-7-enoyl-sn-glycerol 3-phosphate O-acyltransferase (n-C18:1) (EC 2.3.1.51), encoded by WP_075724061.1.
- Glycerol 3-phosphate + Nicotinamide adenine dinucleotide ⇌ Dihydroxyacetone phosphate + H+ + Nicotinamide adenine dinucleotide - reduced in the cytosol. Glycerol-3-phosphate dehydrogenase (NAD) (EC 1.1.1.94), encoded by WP_075728161.1.
- 2-Acyl-sn-glycero-3-phosphoethanolamine (n-C14:0) + H2O → Sn-Glycero-3-phosphoethanolamine + H+ + Tetradecanoate (n-C14:0) in the cytosol. Lysophospholipase L2 (2-acylglycerophosphoethanolamine, n-C14:0), no gene assigned.
- 2-Acyl-sn-glycero-3-phosphoethanolamine (n-C16:0) + H2O → Sn-Glycero-3-phosphoethanolamine + H+ + Hexadecanoate (n-C16:0) in the cytosol. Lysophospholipase L2 (2-acylglycerophosphoethanolamine, n-C16:0) (EC 3.1.1.5), encoded by WP_075726265.1.
- 2-Acyl-sn-glycero-3-phosphoethanolamine (n-C18:0) + H2O → Sn-Glycero-3-phosphoethanolamine + H+ + Octadecanoate (n-C18:0) in the cytosol. Lysophospholipase L2 (2-acylglycerophosphoethanolamine, n-C18:0) (EC 3.1.1.5), encoded by WP_075726265.1.
- 2-Acyl-sn-glycero-3-phosphoethanolamine (n-C18:0) + ATP + Octadecanoate (n-C18:0) → AMP + Phosphatidylethanolamine (dioctadecanoyl, n-C18:0) + Diphosphate in the cytosol. 2-acyl-glycerophospho-ethanolamine acyltransferase (n-C18:0) (EC 2.3.1.40), no gene assigned.
- 2-Acyl-sn-glycero-3-phosphoethanolamine (n-C18:1) + H2O → Sn-Glycero-3-phosphoethanolamine + H+ + Octadecenoate (n-C18:1) in the cytosol. Lysophospholipase L2 (2-acylglycerophosphoethanolamine, n-C18:1), no gene assigned.
- 2-Acyl-sn-glycero-3-phosphoglycerol (n-C16:1) + H2O → Glycerophosphoglycerol + H+ + Hexadecenoate (n-C16:1) in the cytosol. Lysophospholipase L2 (2-acylglycerophosphoglycerol, n-C16:1), no gene assigned.
- Glycerophosphoglycerol + H2O → Glycerol + Glycerol 3-phosphate + H+ in the cytosol. Glycerophosphodiester phosphodiesterase (Glycerophosphoglycerol) (EC 3.1.4.46), encoded by WP_075725497.1 or WP_075726393.1.
- H2O + Phosphatidylglycerophosphate (didodecanoyl, n-C12:0) → Phosphatidylglycerol (didodecanoyl, n-C12:0) + Phosphate in the periplasm. Phosphatidylglycerol phosphate phosphatase (periplasm, n-C14:0) (EC 3.1.3.27), no gene assigned.
- 2 Phosphatidylglycerol (didodecanoyl, n-C12:0) ⇌ Cardiolipin (tetradodecanoyl, n-C12:0) + Glycerol in the periplasm. Cardiolipin synthase (periplasmic, n-C12:0), encoded by WP_075727737.1.
- Cardiolipin (tetradodecanoyl, n-C12:0) + H2O → H+ + 1,2-didodecanoyl-sn-glycerol 3-phosphate + Phosphatidylglycerol (didodecanoyl, n-C12:0) in the periplasm. Cardiolipin hydrolase (periplasm, n-C12:0), no gene assigned.
- H2O + 1,2-didodecanoyl-sn-glycerol 3-phosphate → 1,2-Diacyl-sn-glycerol (didodecanoyl, n-C12:0) + Phosphate in the periplasm. Phosphatidate phosphatase (periplasmic, n-C12:0), no gene assigned.
- 2 Phosphatidylglycerol (ditetradecanoyl, n-C14:0) ⇌ Cardiolipin (tetratetradecanoyl, n-C14:0) + Glycerol in the periplasm. Cardiolipin synthase (periplasmic, n-C14:0), encoded by WP_075727737.1.
- Cardiolipin (tetratetradecanoyl, n-C14:0) + H2O → H+ + 1,2-ditetradecanoyl-sn-glycerol 3-phosphate + Phosphatidylglycerol (ditetradecanoyl, n-C14:0) in the periplasm. Cardiolipin hydrolase (periplasm, n-C14:0), no gene assigned.
- H2O + 1,2-ditetradecanoyl-sn-glycerol 3-phosphate → 1,2-Diacyl-sn-glycerol (ditetradecanoyl, n-C14:0) + Phosphate in the periplasm. Phosphatidate phosphatase (periplasmic, n-C14:0), no gene assigned.
- 2 Phosphatidylglycerol (ditetradec-7-enoyl, n-C14:1) ⇌ Cardiolipin (tetratetradec-7-enoyl, n-C14:1) + Glycerol in the periplasm. Cardiolipin synthase (periplasmic, n-C14:1), encoded by WP_075727737.1.
- Cardiolipin (tetratetradec-7-enoyl, n-C14:1) + H2O → H+ + 1,2-ditetradec-7-enoyl-sn-glycerol 3-phosphate + Phosphatidylglycerol (ditetradec-7-enoyl, n-C14:1) in the periplasm. Cardiolipin hydrolase (periplasm, n-C14:1), no gene assigned.
- H2O + 1,2-ditetradec-7-enoyl-sn-glycerol 3-phosphate → 1,2-Diacyl-sn-glycerol (ditetradec-7-enoyl, n-C14:1) + Phosphate in the periplasm. Phosphatidate phosphatase (periplasmic, n-C14:1), no gene assigned.
- 2 Phosphatidylglycerol (dihexadecanoyl, n-C16:0) ⇌ Cardiolipin (tetrahexadecanoyl, n-C16:0) + Glycerol in the periplasm. Cardiolipin synthase (periplasmic, n-C16:0), encoded by WP_075727737.1.
- Cardiolipin (tetrahexadecanoyl, n-C16:0) + H2O → H+ + 1,2-dihexadecanoyl-sn-glycerol 3-phosphate + Phosphatidylglycerol (dihexadecanoyl, n-C16:0) in the periplasm. Cardiolipin hydrolase (periplasm, n-C16:0), no gene assigned.
- H2O + 1,2-dihexadecanoyl-sn-glycerol 3-phosphate → 1,2-Diacyl-sn-glycerol (dihexadecanoyl, n-C16:0) + Phosphate in the periplasm. Phosphatidate phosphatase (periplasmic, n-C16:0) (EC 3.1.3.4), no gene assigned.
- 2 Phosphatidylglycerol (dihexadec-9-enoyl, n-C16:1) ⇌ Cardiolipin (tetrahexadec-9-enoyl, n-C16:1) + Glycerol in the periplasm. Cardiolipin synthase (periplasmic, n-C16:1), encoded by WP_075727737.1.
- Cardiolipin (tetrahexadec-9-enoyl, n-C16:1) + H2O → H+ + 1,2-dihexadec-9-enoyl-sn-glycerol 3-phosphate + Phosphatidylglycerol (dihexadec-9-enoyl, n-C16:1) in the periplasm. Cardiolipin hydrolase (periplasm, n-C16:1), no gene assigned.
- H2O + 1,2-dihexadec-9-enoyl-sn-glycerol 3-phosphate → 1,2-Diacyl-sn-glycerol (dihexadec-9-enoyl, n-C16:1) + Phosphate in the periplasm. Phosphatidate phosphatase (periplasmic, n-C16:1), no gene assigned.
- H2O + Phosphatidylglycerol (dihexadec-9-enoyl, n-C16:1) → 2-Acyl-sn-glycero-3-phosphoglycerol (n-C16:1) + H+ + Hexadecenoate (n-C16:1) in the periplasm. Phospholipase A1 (phosphatidylglycerol, n-C16:1) (periplasm), no gene assigned.
- 2 Phosphatidylglycerol (dioctadecanoyl, n-C18:0) ⇌ Cardiolipin (tetraoctadecanoyl, n-C18:0) + Glycerol in the periplasm. Cardiolipin synthase (periplasmic, n-C18:0), encoded by WP_075727737.1.
- Cardiolipin (tetraoctadecanoyl, n-C18:0) + H2O → H+ + 1,2-dioctadecanoyl-sn-glycerol 3-phosphate + Phosphatidylglycerol (dioctadecanoyl, n-C18:0) in the periplasm. Cardiolipin hydrolase (periplasm, n-C18:0), no gene assigned.
- H2O + 1,2-dioctadecanoyl-sn-glycerol 3-phosphate → 1,2-Diacyl-sn-glycerol (dioctadecanoyl, n-C18:0) + Phosphate in the periplasm. Phosphatidate phosphatase (periplasmic, n-C18:0), no gene assigned.
- 2 Phosphatidylglycerol (dioctadec-11-enoyl, n-C18:1) ⇌ Cardiolipin (tetraoctadec-11-enoyl, n-C18:1) + Glycerol in the periplasm. Cardiolipin synthase (periplasmic, n-C18:1), encoded by WP_075727737.1.
- Cardiolipin (tetraoctadec-11-enoyl, n-C18:1) + H2O → H+ + 1,2-dioctadec-11-enoyl-sn-glycerol 3-phosphate + Phosphatidylglycerol (dioctadec-11-enoyl, n-C18:1) in the periplasm. Cardiolipin hydrolase (periplasm, n-C18:1), no gene assigned.
- H2O + 1,2-dioctadec-11-enoyl-sn-glycerol 3-phosphate → 1,2-Diacyl-sn-glycerol (dioctadec-11-enoyl, n-C18:1) + Phosphate in the periplasm. Phosphatidate phosphatase (periplasmic, n-C18:1), no gene assigned.
- H2O + Phosphatidylglycerophosphate (ditetradecanoyl, n-C14:0) → Phosphatidylglycerol (ditetradecanoyl, n-C14:0) + Phosphate in the periplasm. Phosphatidylglycerol phosphate phosphatase (periplasm, n-C14:0), no gene assigned.
- H2O + Phosphatidylglycerophosphate (ditetradec-7-enoyl, n-C14:1) → Phosphatidylglycerol (ditetradec-7-enoyl, n-C14:1) + Phosphate in the periplasm. Phosphatidylglycerol phosphate phosphatase (periplasm, n-C14:1), no gene assigned.
- H2O + Phosphatidylglycerophosphate (dihexadecanoyl, n-C16:0) → Phosphatidylglycerol (dihexadecanoyl, n-C16:0) + Phosphate in the periplasm. Phosphatidylglycerol phosphate phosphatase (periplasm, n-C16:0) (EC 3.1.3.27), no gene assigned.
- H2O + Phosphatidylglycerophosphate (dihexadec-9-enoyl, n-C16:1) → Phosphatidylglycerol (dihexadec-9-enoyl, n-C16:1) + Phosphate in the periplasm. Phosphatidylglycerol phosphate phosphatase (periplasm, n-C16:1) (EC 3.1.3.27), no gene assigned.
- H2O + Phosphatidylglycerophosphate (dioctadecanoyl, n-C18:0) → Phosphatidylglycerol (dioctadecanoyl, n-C18:0) + Phosphate in the periplasm. Phosphatidylglycerol phosphate phosphatase (periplasm, n-C18:0) (EC 3.1.3.27), no gene assigned.
- H2O + Phosphatidylglycerophosphate (dioctadec-11-enoyl, n-C18:1) → Phosphatidylglycerol (dioctadec-11-enoyl, n-C18:1) + Phosphate in the periplasm. Phosphatidylglycerol phosphate phosphatase (periplasm, n-C18:1) (EC 3.1.3.27), no gene assigned.
- H2O + Phosphatidylethanolamine (didodecanoyl, n-C12:0) → 2-Acyl-sn-glycero-3-phosphoethanolamine (n-C12:0) + Dodecanoate (n-C12:0) + H+ in the periplasm. Phospholipase A1 (phosphatidylethanolamine, n-C12:0) (periplasm), no gene assigned.
- H2O + Phosphatidylethanolamine (ditetradecanoyl, n-C14:0) → 2-Acyl-sn-glycero-3-phosphoethanolamine (n-C14:0) + H+ + Tetradecanoate (n-C14:0) in the periplasm. Phospholipase A1 (phosphatidylethanolamine, n-C14:0) (periplasm), no gene assigned.
- H2O + Phosphatidylethanolamine (ditetradec-7-enoyl, n-C14:1) → 2-Acyl-sn-glycero-3-phosphoethanolamine (n-C14:1) + H+ + Tetradecenoate (n-C14:1) in the periplasm. Phospholipase A1 (phosphatidylethanolamine, n-C14:1) (periplasm), no gene assigned.
- H2O + Phosphatidylethanolamine (dihexadecanoyl, n-C16:0) → 2-Acyl-sn-glycero-3-phosphoethanolamine (n-C16:0) + H+ + Hexadecanoate (n-C16:0) in the periplasm. Phospholipase A1 (phosphatidylethanolamine, n-C16:0) (periplasm) (EC 3.1.1.32), no gene assigned.
- H2O + Phosphatidylethanolamine (dioctadecanoyl, n-C18:0) → 2-Acyl-sn-glycero-3-phosphoethanolamine (n-C18:0) + H+ + Octadecanoate (n-C18:0) in the periplasm. Phospholipase A1 (phosphatidylethanolamine, n-C18:0) (periplasm) (EC 3.1.1.32), no gene assigned.
- H2O + Phosphatidylethanolamine (dioctadec-11-enoyl, n-C18:1) → 2-Acyl-sn-glycero-3-phosphoethanolamine (n-C18:1) + H+ + Octadecenoate (n-C18:1) in the periplasm. Phospholipase A1 (phosphatidylethanolamine, n-C18:1) (periplasm), no gene assigned.

Subsystem: Glycerophospholipid metabolism